FMN biosynthesis in Stachybotrys elegans

Class: Cofactor biosynthesis. Proteins placed by automatic annotation (unreviewed entries).

Sub-pathway: FMN from riboflavin (ATP route)
Step 1 of 1: riboflavin kinase (EC 2.7.1.26). Genes: B0I35DRAFT_411124 (A0A8K0SHI3), B0I35DRAFT_404767 (A0A8K0WXC0)
  riboflavin + ATP = FMN + ADP + H(+) [RHEA:14357]
